Phenylalanine, tyrosine and tryptophan biosynthesis - Helicobacter suis
KEGG pathway hsh00400
Organism: Helicobacter suis (Prokaryotes > Bacteria > Campylobacterota > Helicobacter)
Genes are placed on KEGG's reference pathway by orthology. The organism may not use every step.
Class: Metabolism > Amino acid metabolism

Tryptophan biosynthesis, chorismate => tryptophan (module M00023, complete in this genome)
1. Chorismate => Anthranilate. Chorismate + Ammonia <=> Anthranilate + Pyruvate + H2O (R00985, EC 4.1.3.27). Catalysed by anthranilate synthase component I: trpE (NHP194022_09330); anthranilate synthase component II: trpG (NHP194022_09340). Alternatively: Chorismate + L-Glutamine <=> Anthranilate + Pyruvate + L-Glutamate (R00986, EC 4.1.3.27). Catalysed by anthranilate synthase component I: trpE; anthranilate synthase component II: trpG.
2. Anthranilate <=> N-(5-Phospho-D-ribosyl)anthranilate. N-(5-Phospho-D-ribosyl)anthranilate + Diphosphate <=> Anthranilate + 5-Phospho-alpha-D-ribose 1-diphosphate (R01073, EC 2.4.2.18). Catalysed by anthranilate phosphoribosyltransferase: trpD (NHP194022_08670).
3. N-(5-Phospho-D-ribosyl)anthranilate <=> 1-(2-Carboxyphenylamino)-1-deoxy-D-ribulose 5-phosphate (R03509, EC 5.3.1.24). Catalysed by indole-3-glycerol phosphate synthase / phosphoribosylanthranilate isomerase: trpC (NHP194022_08680).
4. 1-(2-Carboxyphenylamino)-1-deoxy-D-ribulose 5-phosphate <=> Indoleglycerol phosphate. 1-(2-Carboxyphenylamino)-1-deoxy-D-ribulose 5-phosphate <=> Indoleglycerol phosphate + CO2 + H2O (R03508, EC 4.1.1.48). Catalysed by indole-3-glycerol phosphate synthase: NHP194022_14490; indole-3-glycerol phosphate synthase / phosphoribosylanthranilate isomerase: trpC.
5. Indoleglycerol phosphate <=> L-Tryptophan. L-Serine + Indoleglycerol phosphate <=> L-Tryptophan + D-Glyceraldehyde 3-phosphate + H2O (R02722, EC 4.2.1.20). Catalysed by tryptophan synthase alpha chain: trpA (NHP194022_04730); tryptophan synthase beta chain: trpB (NHP194022_08690).

Shikimate pathway, phosphoenolpyruvate + erythrose-4P => chorismate (module M00022, partly present)
1. Phosphoenolpyruvate + D-Erythrose 4-phosphate => 2-Dehydro-3-deoxy-D-arabino-heptonate 7-phosphate. Phosphoenolpyruvate + D-Erythrose 4-phosphate + H2O <=> 2-Dehydro-3-deoxy-D-arabino-heptonate 7-phosphate + Orthophosphate (R01826, EC 2.5.1.54). Catalysed by 3-deoxy-7-phosphoheptulonate synthase: aroF (NHP194022_09700).
2. 2-Dehydro-3-deoxy-D-arabino-heptonate 7-phosphate => 3-Dehydroquinate. 2-Dehydro-3-deoxy-D-arabino-heptonate 7-phosphate <=> 3-Dehydroquinate + Orthophosphate (R03083, EC 4.2.3.4). Catalysed by 3-dehydroquinate synthase: aroB (NHP194022_05680).
3. 3-Dehydroquinate <=> 3-Dehydroshikimate. 3-Dehydroquinate <=> 3-Dehydroshikimate + H2O (R03084, EC 4.2.1.10). Catalysed by 3-dehydroquinate dehydratase II: aroQ (NHP194022_17070).
4. 3-Dehydroshikimate <=> Shikimate. Shikimate + NADP+ <=> 3-Dehydroshikimate + NADPH + H+ (R02413, EC 1.1.1.25). Catalysed by shikimate dehydrogenase: aroE (NHP194022_09460).
5. Shikimate => Shikimate 3-phosphate. ATP + Shikimate <=> ADP + Shikimate 3-phosphate (R02412, EC 2.7.1.71). Catalysed by shikimate kinase: aroK (NHP194022_04910).
6. Shikimate 3-phosphate <=> 5-O-(1-Carboxyvinyl)-3-phosphoshikimate. Phosphoenolpyruvate + Shikimate 3-phosphate <=> Orthophosphate + 5-O-(1-Carboxyvinyl)-3-phosphoshikimate (R03460, EC 2.5.1.19). Catalysed by 3-phosphoshikimate 1-carboxyvinyltransferase: aroA (NHP194022_14030).
7. 5-O-(1-Carboxyvinyl)-3-phosphoshikimate => Chorismate. Reaction R01714. No gene is listed for this step.

Further reactions
  Phenylpyruvate <=> L-Phenylalanine. L-Phenylalanine + 2-Oxoglutarate <=> Phenylpyruvate + L-Glutamate (R00694, EC 2.6.1.1). Catalysed by aspartate aminotransferase: aspB (NHP194022_00290).
  Prephenate <=> 3-(4-Hydroxyphenyl)pyruvate. Prephenate + NAD+ <=> 3-(4-Hydroxyphenyl)pyruvate + CO2 + NADH + H+ (R01728, EC 1.3.1.12). Catalysed by prephenate dehydrogenase: tyrA (NHP194022_11610).
  3-(4-Hydroxyphenyl)pyruvate <=> L-Tyrosine. L-Tyrosine + 2-Oxoglutarate <=> 3-(4-Hydroxyphenyl)pyruvate + L-Glutamate (R00734, EC 2.6.1.1). Catalysed by aspartate aminotransferase: aspB.
  Indoleglycerol phosphate <=> Indole. Indoleglycerol phosphate <=> Indole + D-Glyceraldehyde 3-phosphate (R02340, EC 4.2.1.20). Catalysed by tryptophan synthase alpha chain: trpA; tryptophan synthase beta chain: trpB.
  Indole => L-Tryptophan. L-Serine + Indole <=> L-Tryptophan + H2O (R00674, EC 4.2.1.20). Catalysed by tryptophan synthase alpha chain: trpA; tryptophan synthase beta chain: trpB.

Modules complete in this genome
  Tryptophan biosynthesis, chorismate => tryptophan (M00023)
